GDP-L-fucose biosynthesis via de novo pathway in Chitinophaga silvatica

Class: Nucleotide-sugar biosynthesis. Proteins placed by automatic annotation (unreviewed entries).

Sub-pathway: GDP-L-fucose from GDP-alpha-D-mannose
Step 2 of 2: GDP-L-fucose synthase (EC 1.1.1.271). Genes: fcl (DVR12_08635, A0A3E1YCG0)
  GDP-beta-L-fucose + NADP(+) = GDP-4-dehydro-alpha-D-rhamnose + NADPH + H(+) [RHEA:18885]
